A KEGG organism pathway
Organism: Clostridium carboxidivorans (Prokaryotes > Bacteria > Clostridia > Clostridium)
Derived from the reference map by orthology, which does not show that the pathway is active here.

Reaction sequence 1 (genes listed for only part of it):
1) L-Aspartate => 4-Phospho-L-aspartate. ATP + L-Aspartate <=> ADP + 4-Phospho-L-aspartate (R00480, EC 2.7.2.4). Catalysed by aspartate kinase: Ccar_00940, Ccar_06255, Ccar_08280.
2) 4-Phospho-L-aspartate => L-Aspartate 4-semialdehyde. L-Aspartate 4-semialdehyde + Orthophosphate + NADP+ <=> 4-Phospho-L-aspartate + NADPH + H+ (R02291, EC 1.2.1.11). Catalysed by aspartate-semialdehyde dehydrogenase: Ccar_06260, Ccar_17520.
3) L-Aspartate 4-semialdehyde <=> L-Homoserine. L-Homoserine + NAD+ <=> L-Aspartate 4-semialdehyde + NADH + H+ (R01773, EC 1.1.1.3). Catalysed by homoserine dehydrogenase: Ccar_08275, Ccar_22945. Alternatively: L-Homoserine + NADP+ <=> L-Aspartate 4-semialdehyde + NADPH + H+ (R01775, EC 1.1.1.3). Catalysed by homoserine dehydrogenase: Ccar_08275, Ccar_22945.
4) L-Homoserine <=> O-Succinyl-L-homoserine. Succinyl-CoA + L-Homoserine <=> CoA + O-Succinyl-L-homoserine (R01777, EC 2.3.1.46). Catalysed by homoserine O-succinyltransferase/O-acetyltransferase: Ccar_15805.
5) O-Succinyl-L-homoserine => L-Cystathionine. O-Succinyl-L-homoserine + L-Cysteine <=> L-Cystathionine + Succinate (R03260, EC 2.5.1.48). Catalysed by cystathionine gamma-synthase: Ccar_19405.
6) From the product of step 3: L-Homoserine => O-Phospho-L-homoserine. ATP + L-Homoserine <=> ADP + O-Phospho-L-homoserine (R01771, EC 2.7.1.39). Catalysed by homoserine kinase: Ccar_08285.
7) O-Phospho-L-homoserine => L-Cystathionine. Reaction R13363. No gene is listed for this step.
8) L-Cystathionine => L-Homocysteine. L-Cystathionine + H2O <=> L-Homocysteine + Ammonia + Pyruvate (R01286, EC 4.4.1.13). Catalysed by cysteine-S-conjugate beta-lyase: Ccar_13240; cysteine-S-conjugate beta-lyase: Ccar_00250, Ccar_14315, Ccar_18550.
9) L-Homocysteine => L-Methionine. 5-Methyltetrahydrofolate + L-Homocysteine <=> Tetrahydrofolate + L-Methionine (R00946, EC 2.1.1.13). Catalysed by 5-methyltetrahydrofolate--homocysteine methyltransferase: Ccar_22955.

Reaction sequence 2:
1) L-Serine <=> O-Acetyl-L-serine. L-Serine + Acetyl-CoA <=> O-Acetyl-L-serine + CoA (R00586, EC 2.3.1.30). Catalysed by serine O-acetyltransferase: Ccar_22045.
2) O-Acetyl-L-serine + Hydrogen sulfide => L-Cysteine. O-Acetyl-L-serine + Hydrogen sulfide <=> L-Cysteine + Acetate (R00897, EC 2.5.1.47). Catalysed by cysteine synthase: Ccar_13235, Ccar_22040.

Reaction sequence 3 (genes listed for only part of it):
1) L-Methionine => S-Adenosyl-L-methionine. Orthophosphate + Diphosphate + S-Adenosyl-L-methionine <=> ATP + L-Methionine + H2O (R00177, EC 2.5.1.6). Catalysed by S-adenosylmethionine synthetase: Ccar_21830.
2) S-Adenosyl-L-methionine => S-Adenosyl-L-homocysteine. Reaction R10404. No gene is listed for this step.
3) S-Adenosyl-L-homocysteine => S-Ribosyl-L-homocysteine. S-Adenosyl-L-homocysteine + H2O <=> S-Ribosyl-L-homocysteine + Adenine (R00194, EC 3.2.2.9). Catalysed by adenosylhomocysteine nucleosidase: Ccar_25445.
4) S-Ribosyl-L-homocysteine => L-Homocysteine. S-Ribosyl-L-homocysteine <=> (S)-4,5-Dihydroxypentane-2,3-dione + L-Homocysteine (R01291, EC 4.4.1.21). Catalysed by S-ribosylhomocysteine lyase: Ccar_06960.
5) L-Homocysteine => L-Cystathionine. Reaction R10305. No gene is listed for this step.
6) L-Cystathionine <=> L-Cysteine. Reaction R01001. No gene is listed for this step.

Further reactions:
  S-Adenosyl-L-methionine => S-Adenosylmethioninamine. S-Adenosyl-L-methionine + H+ <=> S-Adenosylmethioninamine + CO2 (R00178, EC 4.1.1.50). Catalysed by S-adenosylmethionine decarboxylase: Ccar_07485, Ccar_18510.
  S-Adenosylmethioninamine => 5'-Methylthioadenosine. S-Adenosylmethioninamine + Putrescine <=> 5'-Methylthioadenosine + Spermidine (R01920, EC 2.5.1.16). Catalysed by spermidine synthase: Ccar_17190, Ccar_18515.
  5'-Methylthioadenosine => 5-Methylthio-D-ribose. 5'-Methylthioadenosine + H2O <=> Adenine + 5-Methylthio-D-ribose (R01401, EC 3.2.2.9). Catalysed by adenosylhomocysteine nucleosidase: Ccar_25445.
  5'-Methylthioadenosine => S-Methyl-5-thio-D-ribose 1-phosphate. 5'-Methylthioadenosine + Orthophosphate <=> Adenine + S-Methyl-5-thio-D-ribose 1-phosphate (R01402, EC 2.4.2.28). Catalysed by purine-nucleoside/S-methyl-5'-thioadenosine phosphorylase / adenosine deaminase: Ccar_00490.
  2-Hydroxy-3-keto-5-methylthiopentenyl-1-phosphate => 1,2-Dihydroxy-5-(methylthio)pent-1-en-3-one. 2-Hydroxy-3-keto-5-methylthiopentenyl-1-phosphate + H2O <=> 1,2-Dihydroxy-5-(methylthio)pent-1-en-3-one + Orthophosphate (R07394, EC 3.1.3.87). Catalysed by 2-hydroxy-3-keto-5-methylthiopentenyl-1-phosphate phosphatase: Ccar_01480.
  L-Methionine => Methanethiol. L-Methionine + H2O <=> Methanethiol + Ammonia + 2-Oxobutanoate (R00654, EC 4.4.1.11). Catalysed by methionine-gamma-lyase: Ccar_00035, Ccar_13610, Ccar_17665.
  Methanethiol => L-Methionine. O-Acetyl-L-homoserine + Methanethiol <=> L-Methionine + Acetate (R00651, EC 2.5.1.49). Catalysed by O-acetylhomoserine (thiol)-lyase: Ccar_05500, Ccar_13255, Ccar_22950.
  L-Homocysteine => L-Methionine. S-Methyl-L-methionine + L-Homocysteine <=> 2 L-Methionine (R11063, EC 2.1.1.10). Catalysed by homocysteine S-methyltransferase: mmuM (Ccar_05495).
  L-Homoserine => O-Acetyl-L-homoserine. Acetyl-CoA + L-Homoserine <=> CoA + O-Acetyl-L-homoserine (R01776, EC 2.3.1.31). Catalysed by homoserine O-succinyltransferase/O-acetyltransferase: Ccar_15805.
  O-Acetyl-L-homoserine => L-Homocysteine. O-Acetyl-L-homoserine + Hydrogen sulfide <=> L-Homocysteine + Acetate (R01287, EC 2.5.1.49). Catalysed by O-acetylhomoserine (thiol)-lyase: Ccar_05500, Ccar_13255, Ccar_22950.
  O-Acetyl-L-homoserine => L-Homocysteine. O-Acetyl-L-homoserine + Thiosulfate + Thioredoxin + H+ <=> L-Homocysteine + Sulfite + Thioredoxin disulfide + Acetate (R02026). Catalysed by cystathionine gamma-synthase: Ccar_19405; O-acetylhomoserine (thiol)-lyase: Ccar_05500, Ccar_13255, Ccar_22950.
  O-Acetyl-L-homoserine => L-Cystathionine. O-Acetyl-L-homoserine + L-Cysteine <=> L-Cystathionine + Acetate (R03217, EC 2.5.1.48). Catalysed by cystathionine gamma-synthase: Ccar_19405.
  O-Succinyl-L-homoserine => 2-Oxobutanoate. O-Succinyl-L-homoserine + H2O <=> 2-Oxobutanoate + Succinate + Ammonia (R00999, EC 2.5.1.48). Catalysed by cystathionine gamma-synthase: Ccar_19405.
  2-Oxobutanoate <=> (S)-2-Aminobutanoate. (S)-2-Aminobutanoate + 2-Oxoglutarate <=> 2-Oxobutanoate + L-Glutamate (R10991, EC 2.6.1.42). Catalysed by branched-chain amino acid aminotransferase: Ccar_21945, Ccar_24935.
  O-Succinyl-L-homoserine => L-Homocysteine. O-Succinyl-L-homoserine + Hydrogen sulfide <=> L-Homocysteine + Succinate (R01288, EC 2.5.1.48). Catalysed by cystathionine gamma-synthase: Ccar_19405.
  L-Cysteine <=> Pyruvate. L-Cysteine + H2O <=> Hydrogen sulfide + Pyruvate + Ammonia (R00782, EC 4.4.1.13). Catalysed by cysteine-S-conjugate beta-lyase: Ccar_13240; cysteine-S-conjugate beta-lyase: Ccar_00250, Ccar_14315, Ccar_18550.
  3-Sulfino-L-alanine <=> L-Alanine + Sulfur dioxide (R00863, EC 4.1.1.12). Catalysed by aspartate 4-decarboxylase: Ccar_06140.
  3-Sulfino-L-alanine => 3-Sulfinylpyruvate. 3-Sulfino-L-alanine + 2-Oxoglutarate <=> 3-Sulfinylpyruvate + L-Glutamate (R02619, EC 2.6.1.1). Catalysed by aspartate aminotransferase: Ccar_00995, Ccar_04055, Ccar_04435; aspartate aminotransferase: Ccar_15045, Ccar_16090.
  Mercaptopyruvate => 3-Mercaptolactate. 3-Mercaptolactate + NAD+ <=> Mercaptopyruvate + NADH + H+ (R03104, EC 1.1.1.27). Catalysed by L-lactate dehydrogenase: Ccar_08940, Ccar_25770.
  Mercaptopyruvate => Pyruvate. Mercaptopyruvate + Thioredoxin <=> Hydrogen sulfide + Pyruvate + Thioredoxin disulfide (R03105, EC 2.8.1.2). Catalysed by thiosulfate/3-mercaptopyruvate sulfurtransferase: Ccar_05395, Ccar_24665.
  L-Cysteine <=> Mercaptopyruvate. L-Cysteine + 2-Oxoglutarate <=> Mercaptopyruvate + Glutamate (R00896, EC 2.6.1.1). Catalysed by aspartate aminotransferase: Ccar_00995, Ccar_04055, Ccar_04435; aspartate aminotransferase: Ccar_15045, Ccar_16090.
  L-Cysteate <=> 3-Sulfopyruvate. L-Cysteate + 2-Oxoglutarate <=> 3-Sulfopyruvate + L-Glutamate (R02433, EC 2.6.1.1). Catalysed by aspartate aminotransferase: Ccar_00995, Ccar_04055, Ccar_04435; aspartate aminotransferase: Ccar_15045, Ccar_16090.
  L-Cysteine <=> D-Cysteine (R00903, EC 5.1.1.10). Catalysed by amino-acid racemase: Ccar_08485.
  L-Cystine => Thiocysteine. L-Cystine + H2O <=> Pyruvate + Ammonia + Thiocysteine (R02408, EC 4.4.1.13). Catalysed by cysteine-S-conjugate beta-lyase: Ccar_13240; cysteine-S-conjugate beta-lyase: Ccar_00250, Ccar_14315, Ccar_18550.
  L-Serine => Dehydroalanine. L-Serine <=> Dehydroalanine + H2O (R00590, EC 4.3.1.17). Catalysed by L-serine dehydratase: Ccar_12675, Ccar_21980, Ccar_21985.
  O-Phospho-L-serine <=> 3-Phosphonooxypyruvate. O-Phospho-L-serine + 2-Oxoglutarate <=> 3-Phosphonooxypyruvate + L-Glutamate (R04173, EC 2.6.1.52). Catalysed by phosphoserine aminotransferase: Ccar_20985.
  3-Phosphonooxypyruvate <=> 3-Phospho-D-glycerate. 3-Phospho-D-glycerate + NAD+ <=> 3-Phosphonooxypyruvate + NADH + H+ (R01513, EC 1.1.1.95). Catalysed by D-3-phosphoglycerate dehydrogenase / 2-oxoglutarate reductase: Ccar_16965, Ccar_17345, Ccar_20975, Ccar_24400.
  O-Phospho-L-serine => L-Cysteine. O-Phospho-L-serine + Hydrogen sulfide <=> L-Cysteine + Orthophosphate (R07274, EC 2.5.1.47). Catalysed by cysteine synthase: Ccar_13235, Ccar_22040.

The pathway described above: Cysteine and methionine metabolism - Clostridium carboxidivorans
KEGG pathway cck00270
Class: Metabolism > Amino acid metabolism

Modules complete in this genome:
  Cysteine biosynthesis, serine => cysteine (M00021)
  Methionine biosynthesis, aspartate => homoserine => methionine (M00017)
